A KEGG organism pathway
Organism: Nocardioides dongxiaopingii (Prokaryotes > Bacteria > Actinomycetota > Nocardioides)
Derived from the reference map by orthology, which does not show that the pathway is active here.

## Reactions
- L-Glutamate => L-Glutamyl 5-phosphate. ATP + L-Glutamate <=> ADP + L-Glutamyl 5-phosphate (R00239, EC 2.7.2.11). Catalysed by glutamate 5-kinase: FE634_05515.
- L-Glutamyl 5-phosphate => L-Glutamate 5-semialdehyde. L-Glutamate 5-semialdehyde + Orthophosphate + NADP+ <=> L-Glutamyl 5-phosphate + NADPH + H+ (R03313, EC 1.2.1.41). Catalysed by glutamate-5-semialdehyde dehydrogenase: FE634_09405.

This pathway is Carbapenem biosynthesis - Nocardioides dongxiaopingii.
KEGG pathway noo00332
Class: Metabolism > Biosynthesis of other secondary metabolites
